One subsystem of EMBL GEMs Chitinimonas koreensis DSM 17726, a genome-scale metabolic model of Chitinimonas koreensis DSM 17726: 12 reactions and 8 genes.
The model file names no subsystems; reactions are grouped by the subsystem or pathway that their identifiers have in BiGG, VMH, KEGG or MetaCyc, so a group may be only a fragment of its pathway.

1. Murein D,D-carboxypeptidase (murein5p3p) (periplasm), EC 3.4.16.4
   H2O + Two linked disacharide pentapeptide and tripeptide murein units (uncrosslinked, middle of chain) => D-Alanine + Two linked disacharide tetrapeptide and tripeptide murein units (uncrosslinked, middle of chain)  (periplasm)
   Genes: WP_028445489.1 or WP_034608074.1

2. Murein L,D-carboxypeptidase (murein4p3p) (periplasm), EC 3.4.17.13
   H2O + Two linked disacharide tetrapeptide and tripeptide murein units (uncrosslinked, middle of chain) => D-Alanine + Two linked disacharide tripeptide murein units (uncrosslinked, middle of chain)  (periplasm)

3. Murein polymerizing transglycosylase
   2 Undecaprenyl-diphospho-N-acetylmuramoyl-(N-acetylglucosamine)-L-ala-D-glu-meso-2,6-diaminopimeloyl-D-ala-D-ala [cytosol] => 2 H+ [cytosol] + 2 Undecaprenyl diphosphate [cytosol] + Two linked disacharide pentapeptide murein units (uncrosslinked, middle of chain) [periplasm]
   Genes: WP_028445784.1 or WP_028445839.1 or WP_034607974.1 or (WP_028445415.1 and WP_028445784.1) or (WP_028445415.1 and WP_034607974.1)

4. Murein crosslinking transpeptidase 1A:(A2pm->D-ala) (periplasm)
   Two linked disacharide pentapeptide murein units (uncrosslinked, middle of chain) => D-Alanine + Two disacharide linked murein units, pentapeptide crosslinked tetrapeptide (A2pm->D-ala) (middle of chain)  (periplasm)
   Genes: WP_028447525.1 or WP_034607974.1 or WP_084300506.1

5. Murein D,D-carboxypeptidase (murein5px4p) (periplasm), EC 3.4.16.4
   H2O + Two disacharide linked murein units, pentapeptide crosslinked tetrapeptide (A2pm->D-ala) (middle of chain) => D-Alanine + Two disacharide linked murein units, tetrapeptide corsslinked tetrapeptide (A2pm->D-ala) (middle of chain)  (periplasm)
   Genes: WP_028445489.1 or WP_034608074.1

6. Murein crosslinking transpeptidase 1B:(A2pm->A2pm) (periplasm)
   Two linked disacharide pentapeptide murein units (uncrosslinked, middle of chain) => D-Alanyl-D-alanine + Two disacharide linked murein units, pentapeptide corsslinked tripeptide (A2pm->A2pm) (middle of chain)  (periplasm)
   Genes: WP_034607974.1

7. Murein D,D-carboxypeptidase (murein5p5p) (periplasm), EC 3.4.16.4
   H2O + Two linked disacharide pentapeptide murein units (uncrosslinked, middle of chain) => D-Alanine + Two linked disacharide pentapeptide and tetrapeptide murein units (uncrosslinked, middle of chain)  (periplasm)
   Genes: WP_028445489.1 or WP_034608074.1

8. Murein D,D-carboxypeptidase (murein5p4p) (periplasm), EC 3.4.16.4
   H2O + Two linked disacharide pentapeptide and tetrapeptide murein units (uncrosslinked, middle of chain) => D-Alanine + Two linked disacharide tetrapeptide murein units (uncrosslinked, middle of chain)  (periplasm)
   Genes: WP_028445489.1 or WP_034608074.1

9. Murein L,D-carboxypeptidase (murein4p4p) (periplasm), EC 3.4.17.13
   H2O + Two linked disacharide tetrapeptide murein units (uncrosslinked, middle of chain) => D-Alanine + Two linked disacharide tetrapeptide and tripeptide murein units (uncrosslinked, middle of chain)  (periplasm)

10. Murein polymerizing transglycosylase 2 (three linked units)
   Undecaprenyl-diphospho-N-acetylmuramoyl-(N-acetylglucosamine)-L-ala-D-glu-meso-2,6-diaminopimeloyl-D-ala-D-ala [cytosol] + Two linked disacharide pentapeptide murein units (uncrosslinked, middle of chain) [periplasm] => H+ [cytosol] + Undecaprenyl diphosphate [cytosol] + Three linked disacharide pentapeptide murein units (uncrosslinked, middle of chain) [periplasm]
   Genes: WP_028445784.1 or WP_028445839.1 or WP_034607974.1 or (WP_028445415.1 and WP_028445784.1) or (WP_028445415.1 and WP_034607974.1)

11. Murein crosslinking transpeptidase 1A:(A2pm->D-ala) (periplasm)
   Three linked disacharide pentapeptide murein units (uncrosslinked, middle of chain) => 2 D-Alanine + Three disacharide linked murein units (pentapeptide crosslinked tetrapeptide (A2pm->D-ala) tetrapeptide corsslinked tetrapeptide (A2pm->D-ala)) (middle of chain)  (periplasm)
   Genes: WP_028447525.1 or WP_034607974.1 or WP_084300506.1

12. Murein D,D-carboxypeptidase (murein5px4px4p) (periplasm), EC 3.4.16.4
   H2O + Three disacharide linked murein units (pentapeptide crosslinked tetrapeptide (A2pm->D-ala) tetrapeptide corsslinked tetrapeptide (A2pm->D-ala)) (middle of chain) => D-Alanine + Three disacharide linked murein units (tetrapeptide crosslinked tetrapeptide (A2pm->D-ala) & tetrapeptide corsslinked tetrapeptide (A2pm->D-ala)) (middle of chain)  (periplasm)
   Genes: WP_028445489.1 or WP_034608074.1

Subsystem: Murein Biosynthesis